Pathway: beta-Lactam resistance - Deinococcus sonorensis
KEGG pathway dsc01501
Organism: Deinococcus sonorensis (Prokaryotes > Bacteria > Deinococcota > Deinococcus)
Genes are placed on KEGG's reference pathway by orthology. The organism may not use every step.
Only part of this genome's gene assignments is listed here.
Class: Human Diseases > Drug resistance: antimicrobial

## Genes
* nagZ (ABOD76_10745): beta-N-acetylhexosaminidase [K01207; EC 3.2.1.52]
* nagZ (ABOD76_20150): beta-N-acetylhexosaminidase [K01207; EC 3.2.1.52]
